Organism: Nocardioides pocheonensis. Proteins placed by automatic annotation (unreviewed entries).

Member: thymidylate synthase (EC 2.1.1.45). Genes: thyA (EFL26_06915, A0A3N0GTU7)
  dUMP + (6R)-5,10-methylene-5,6,7,8-tetrahydrofolate = 7,8-dihydrofolate + dTMP [RHEA:12104]

Pathway: dTTP biosynthesis (pyrimidine metabolism) in Nocardioides pocheonensis.
